Pathway: beta-Alanine metabolism - Pocillopora damicornis (lace coral)
KEGG pathway pdam00410
Organism: Pocillopora damicornis (lace coral) (Eukaryotes > Animals > other Eumetazoa > Cnidarians)
Derived from the reference map by orthology, which does not show that the pathway is active here.
Class: Metabolism > Metabolism of other amino acids

[Pyrimidine degradation, uracil => beta-alanine, thymine => 3-aminoisobutanoate (module M00046, complete in this genome)]
Step 1: Uracil <=> 5,6-Dihydrouracil. 5,6-Dihydrouracil + NADP+ <=> Uracil + NADPH + H+ (R00978, EC 1.3.1.2). Catalysed by dihydropyrimidine dehydrogenase (NADP+): 113664131.
Step 2: 5,6-Dihydrouracil <=> 3-Ureidopropionate. 5,6-Dihydrouracil + H2O <=> 3-Ureidopropionate (R02269, EC 3.5.2.2). Catalysed by dihydropyrimidinase: 113666912.
Step 3: 3-Ureidopropionate <=> beta-Alanine. 3-Ureidopropionate + H2O <=> beta-Alanine + CO2 + Ammonia (R00905, EC 3.5.1.6). Catalysed by beta-ureidopropionase: 113681003.
Step 4: New starting compound: Thymine => (R)-5,6-Dihydrothymine. (R)-5,6-Dihydrothymine + NADP+ <=> Thymine + NADPH + H+ (R01415, EC 1.3.1.2). Catalysed by dihydropyrimidine dehydrogenase (NADP+): 113664131.
Step 5: (R)-5,6-Dihydrothymine => (R)-3-Ureidoisobutyrate. (R)-5,6-Dihydrothymine + H2O <=> (R)-3-Ureidoisobutyrate (R03055, EC 3.5.2.2). Catalysed by dihydropyrimidinase: 113666912.
Step 6: (R)-3-Ureidoisobutyrate => (R)-3-Amino-2-methylpropanoate. (R)-3-Ureidoisobutyrate + H2O <=> (R)-3-Amino-2-methylpropanoate + CO2 + Ammonia (R04666, EC 3.5.1.6). Catalysed by beta-ureidopropionase: 113681003.

[Malonate semialdehyde pathway, propanoyl-CoA => acetyl-CoA (module M00013, partly present)]
Step 1: Propanoyl-CoA <=> Propenoyl-CoA. Electron-transferring flavoprotein + Propanoyl-CoA <=> Reduced electron-transferring flavoprotein + Propenoyl-CoA (R04432, EC 1.3.8.1). Catalysed by butyryl-CoA dehydrogenase: 113665142. Alternatively: Propanoyl-CoA + Oxygen <=> Propenoyl-CoA + Hydrogen peroxide (R12356, EC 1.3.3.6). Catalysed by acyl-CoA oxidase: 113684416, 113682342, 113676114, 113673079, 113682820.
Step 2: Propenoyl-CoA <=> 3-Hydroxypropionyl-CoA. 3-Hydroxypropionyl-CoA <=> Propenoyl-CoA + H2O (R03045, EC 4.2.1.17). Catalysed by enoyl-CoA hydratase: 113678566; enoyl-CoA hydratase / long-chain 3-hydroxyacyl-CoA dehydrogenase: 113673361.
Step 3: 3-Hydroxypropionyl-CoA <=> 3-Hydroxypropanoate. 3-Hydroxypropanoate + CoA <=> 3-Hydroxypropionyl-CoA + H2O (R03158, EC 3.1.2.4). Catalysed by 3-hydroxyisobutyryl-CoA hydrolase: 113672566.
Step 4: 3-Hydroxypropanoate <=> 3-Oxopropanoate. Reaction R01608. No gene is listed for this step.
Step 5: 3-Oxopropanoate => Acetyl-CoA. 3-Oxopropanoate + CoA + NAD+ <=> Acetyl-CoA + CO2 + NADH + H+ (R00705, EC 1.2.1.18, 1.2.1.27). Catalysed by malonate-semialdehyde dehydrogenase (acetylating) / methylmalonate-semialdehyde dehydrogenase: 113683485. Alternatively: 3-Oxopropanoate + CoA + NADP+ <=> Acetyl-CoA + CO2 + NADPH + H+ (R00706, EC 1.2.1.18). Catalysed by malonate-semialdehyde dehydrogenase (acetylating) / methylmalonate-semialdehyde dehydrogenase: 113683485.

[Further reactions]
- beta-Alanine <=> 3-Oxopropanoate. beta-Alanine + 2-Oxoglutarate <=> 3-Oxopropanoate + L-Glutamate (R00908, EC 2.6.1.19). Catalysed by 4-aminobutyrate aminotransferase / (S)-3-amino-2-methylpropionate transaminase: 113679884.
- Carnosine => beta-Alanine + L-Histidine. Carnosine + H2O <=> beta-Alanine + L-Histidine (R01166, EC 3.4.13.18). Catalysed by cytosolic nonspecific dipeptidase: 113664778.
- Malonyl-CoA => Acetyl-CoA. Malonyl-CoA <=> Acetyl-CoA + CO2 (R00233, EC 4.1.1.9). Catalysed by malonyl-CoA decarboxylase: 113671828.
- Spermine => Spermidine + 3-Aminopropanal. Spermine + Oxygen + H2O <=> Spermidine + 3-Aminopropanal + Hydrogen peroxide (R09076, EC 1.5.3.16). Catalysed by spermine oxidase: 113668686; polyamine oxidase: 113672749, 113686401, 113686402, 113686403, 113684841, 113674159.
- 3-Aminopropanal => beta-Alanine. 3-Aminopropanal + NAD+ + H2O <=> beta-Alanine + NADH + H+ (R00904, EC 1.2.1.3). Catalysed by aldehyde dehydrogenase (NAD+): 113684511, 113665085, 113677271; aldehyde dehydrogenase family 9 member A1: 113684365; aldehyde dehydrogenase family 7 member A1: 113675597.
- Spermidine => 1,3-Diaminopropane + 4-Aminobutyraldehyde. Spermidine + Oxygen + H2O <=> 1,3-Diaminopropane + 4-Aminobutyraldehyde + Hydrogen peroxide (R01914, EC 1.5.3.14). Catalysed by polyamine oxidase: 113672749, 113686401, 113686402, 113686403, 113684841, 113674159.
- 4-Aminobutyraldehyde => 4-Aminobutanoate. 4-Aminobutyraldehyde + NAD+ + H2O <=> 4-Aminobutanoate + NADH + H+ (R02549, EC 1.2.1.3). Catalysed by aldehyde dehydrogenase (NAD+): 113684511, 113665085, 113677271; aldehyde dehydrogenase family 9 member A1: 113684365; aldehyde dehydrogenase family 7 member A1: 113675597.

[Modules complete in this genome]
- Pyrimidine degradation, uracil => beta-alanine, thymine => 3-aminoisobutanoate (M00046)
